Pathway: Terpenoid backbone biosynthesis - Bos taurus (cow)
KEGG pathway bta00900
Organism: Bos taurus (cow) (Eukaryotes > Animals > Mammals > Artiodactyla)
Projected from a reference pathway through KEGG orthologs, so not all of it need apply to this organism.
Class: Metabolism > Metabolism of terpenoids and polyketides

Terpenoids, also known as isoprenoids, are a large class of natural products consisting of isoprene (C5) units. There are two biosynthetic pathways, the mevalonate pathway and the non-mevalonate pathway or the MEP/DOXP pathway, for the terpenoid building blocks: isopentenyl diphosphate (IPP) and dimethylallyl diphosphate (DMAPP). The action of prenyltransferases then generates higher-order building blocks: geranyl diphosphate (GPP), farsenyl diphosphate (FPP), and geranylgeranyl diphosphate (GGPP), which are the precursors of monoterpenoids (C10), sesquiterpenoids (C15), and diterpenoids (C20), respectively. Condensation of these building blocks gives rise to the precursors of sterols (C30) and carotenoids (C40). The MEP/DOXP pathway is absent in higher animals and fungi, but in green plants the MEP/DOXP and mevalonate pathways co-exist in separate cellular compartments. The MEP/DOXP pathway, operating in the plastids, is responsible for the formation of essential oil monoterpenes and linalyl acetate, some sesquiterpenes, diterpenes, and carotenoids and phytol. The mevalonate pathway, operating in the cytosol, gives rise to triterpenes, sterols, and most sesquiterpenes.

[C5 isoprenoid biosynthesis, mevalonate pathway (module M00095, complete in this genome)]
1. Acetyl-CoA <=> Acetoacetyl-CoA. 2 Acetyl-CoA <=> CoA + Acetoacetyl-CoA (R00238, EC 2.3.1.9). Catalysed by acetyl-CoA C-acetyltransferase: ACAT1 (511082), ACAT2 (512044).
2. Acetoacetyl-CoA + Acetyl-CoA => (S)-3-Hydroxy-3-methylglutaryl-CoA. (S)-3-Hydroxy-3-methylglutaryl-CoA + CoA <=> Acetyl-CoA + H2O + Acetoacetyl-CoA (R01978, EC 2.3.3.10). Catalysed by hydroxymethylglutaryl-CoA synthase: HMGCS1 (407767), HMGCS2 (503684).
3. (S)-3-Hydroxy-3-methylglutaryl-CoA => (R)-Mevalonate. (R)-Mevalonate + CoA + 2 NADP+ <=> (S)-3-Hydroxy-3-methylglutaryl-CoA + 2 NADPH + 2 H+ (R02082, EC 1.1.1.34). Catalysed by hydroxymethylglutaryl-CoA reductase (NADPH): HMGCR (407159).
4. (R)-Mevalonate => (R)-5-Phosphomevalonate. ATP + (R)-Mevalonate <=> ADP + (R)-5-Phosphomevalonate (R02245, EC 2.7.1.36). Catalysed by mevalonate kinase: MVK (505792).
5. (R)-5-Phosphomevalonate => (R)-5-Diphosphomevalonate. ATP + (R)-5-Phosphomevalonate <=> ADP + (R)-5-Diphosphomevalonate (R03245, EC 2.7.4.2). Catalysed by phosphomevalonate kinase: PMVK (513533).
6. (R)-5-Diphosphomevalonate => Isopentenyl diphosphate. ATP + (R)-5-Diphosphomevalonate <=> ADP + Orthophosphate + Isopentenyl diphosphate + CO2 (R01121, EC 4.1.1.33). Catalysed by diphosphomevalonate decarboxylase: MVD (509958).
7. Isopentenyl diphosphate <=> Dimethylallyl diphosphate (R01123, EC 5.3.3.2). Catalysed by isopentenyl-diphosphate Delta-isomerase: IDI1 (514293).

[C10-C20 isoprenoid biosynthesis, non-plant eukaryotes (module M00367, complete in this genome)]
1. Dimethylallyl diphosphate + Isopentenyl diphosphate => Geranyl diphosphate. Dimethylallyl diphosphate + Isopentenyl diphosphate <=> Diphosphate + Geranyl diphosphate (R01658, EC 2.5.1.1). Catalysed by farnesyl diphosphate synthase: FDPS (281156); geranylgeranyl diphosphate synthase, type III: GGPS1 (780882).
2. Geranyl diphosphate + Isopentenyl diphosphate => trans,trans-Farnesyl diphosphate. Geranyl diphosphate + Isopentenyl diphosphate <=> Diphosphate + trans,trans-Farnesyl diphosphate (R02003, EC 2.5.1.10). Catalysed by farnesyl diphosphate synthase: FDPS; geranylgeranyl diphosphate synthase, type III: GGPS1.
3. trans,trans-Farnesyl diphosphate + Isopentenyl diphosphate => Geranylgeranyl diphosphate. trans,trans-Farnesyl diphosphate + Isopentenyl diphosphate <=> Diphosphate + Geranylgeranyl diphosphate (R02061, EC 2.5.1.29). Catalysed by geranylgeranyl diphosphate synthase, type III: GGPS1.

[Further reactions]
* trans,trans-Farnesyl diphosphate => ditrans,polycis-Polyprenyl diphosphate. trans,trans-Farnesyl diphosphate + n Isopentenyl diphosphate <=> ditrans,polycis-Polyprenyl diphosphate + n Diphosphate (R05556, EC 2.5.1.87). Catalysed by ditrans,polycis-polyprenyl diphosphate synthase: DHDDS (523264); dehydrodolichyl diphosphate syntase complex subunit NUS1: NUS1 (100849670).
* trans,trans-Farnesyl diphosphate => all-trans-Decaprenyl diphosphate. trans,trans-Farnesyl diphosphate + 7 Isopentenyl diphosphate <=> all-trans-Decaprenyl diphosphate + 7 Diphosphate (R09249, EC 2.5.1.91). Catalysed by decaprenyl-diphosphate synthase subunit 1: PDSS1 (509696); decaprenyl-diphosphate synthase subunit 2: PDSS2 (521115).
* trans,trans-Farnesyl diphosphate => S-Farnesyl protein. trans,trans-Farnesyl diphosphate + Protein-cysteine <=> S-Farnesyl protein + Diphosphate (R09844, EC 2.5.1.58). Catalysed by protein farnesyltransferase subunit beta: FNTB (327686); protein farnesyltransferase/geranylgeranyltransferase type-1 subunit alpha: FNTA (281169).
* S-Farnesyl protein => Protein C-terminal S-farnesyl-L-cysteine. S-Farnesyl protein + H2O <=> Protein C-terminal S-farnesyl-L-cysteine + Peptide (R09845, EC 3.4.24.84). Catalysed by STE24 endopeptidase: ZMPSTE24 (538104); intramembrane prenyl-peptidase: RCE1 (539539).
* Protein C-terminal S-farnesyl-L-cysteine => Protein C-terminal S-farnesyl-L-cysteine methyl ester. S-Adenosyl-L-methionine + Protein C-terminal S-farnesyl-L-cysteine <=> S-Adenosyl-L-homocysteine + Protein C-terminal S-farnesyl-L-cysteine methyl ester (R04496, EC 2.1.1.100). Catalysed by protein-S-isoprenylcysteine O-methyltransferase: ICMT (785548).
* Farnesylcysteine => 2-trans,6-trans-Farnesal. Farnesylcysteine + Oxygen + H2O <=> 2-trans,6-trans-Farnesal + L-Cysteine + Hydrogen peroxide (R09562, EC 1.8.3.5, 1.8.3.6). Catalysed by prenylcysteine oxidase / farnesylcysteine lyase: PCYOX1 (100125835).

[Compounds on the reference map, across all species]
Pyruvate; Acetyl-CoA; D-Glyceraldehyde 3-phosphate; Isopentenyl diphosphate; Dimethylallyl diphosphate; Acetoacetyl-CoA; Geranyl diphosphate; Geranylgeranyl diphosphate; (S)-3-Hydroxy-3-methylglutaryl-CoA; (R)-Mevalonate; trans,trans-Farnesyl diphosphate; (R)-5-Phosphomevalonate; (2E,6E)-Farnesol; (R)-5-Diphosphomevalonate; all-trans-Hexaprenyl diphosphate; cis-1,4-Polyisoprene; 2-trans,6-trans-Farnesal; all-trans-Nonaprenyl diphosphate; all-trans-Octaprenyl diphosphate; all-trans-Heptaprenyl diphosphate; all-trans-Pentaprenyl diphosphate; Protein C-terminal S-farnesyl-L-cysteine; di-trans,poly-cis-Undecaprenyl diphosphate; Protein C-terminal S-farnesyl-L-cysteine methyl ester; Phytyl diphosphate; ditrans,polycis-Polyprenyl diphosphate; Polyprenol; 2-C-Methyl-D-erythritol 4-phosphate; 4-(Cytidine 5'-diphospho)-2-C-methyl-D-erythritol; 2-Phospho-4-(cytidine 5'-diphospho)-2-C-methyl-D-erythritol; 1-Deoxy-D-xylulose 5-phosphate; 2-C-Methyl-D-erythritol 2,4-cyclodiphosphate; 1-Hydroxy-2-methyl-2-butenyl 4-diphosphate; Isoprene; 2-cis,6-trans-Farnesyl diphosphate; all-trans-Decaprenyl diphosphate; trans,octacis-Decaprenyl diphosphate; Farnesylcysteine; 2-cis,6-cis-Farnesyl diphosphate; tritrans,heptacis-Undecaprenyl diphosphate; trans,polycis-Polyprenyl diphosphate; S-Farnesyl protein; trans,trans-Farnesyl phosphate; Isopentenyl phosphate; (R)-Mevalonate 3-phosphate; (R)-Mevalonate 3,5-bisphosphate; trans-Anhydromevalonate 5-phosphate

[Modules complete in this genome]
* C10-C20 isoprenoid biosynthesis, non-plant eukaryotes (M00367)
* C5 isoprenoid biosynthesis, mevalonate pathway (M00095)

[Related pathways]
* Glycolysis / Gluconeogenesis; Steroid biosynthesis; Ubiquinone and other terpenoid-quinone biosynthesis; Cysteine and methionine metabolism; N-Glycan biosynthesis

[References]
* Lange BM and Ghassemian M. Genome organization in Arabidopsis thaliana: a survey for genes involved in isoprenoid and chlorophyll metabolism. Plant Mol Biol 51:925-48 (2003) doi:10.1023/A:1023005504702
* Saiki R et al. Characterization of solanesyl and decaprenyl diphosphate synthases in mice and humans. FEBS J 272:5606-22 (2005) doi:10.1111/j.1742-4658.2005.04956.x
* Sato M et al. The yeast RER2 gene, identified by endoplasmic reticulum protein localization mutations, encodes cis-prenyltransferase, a key enzyme in dolichol synthesis. Mol Cell Biol 19:471-83 (1999) PMID:9858571
* Vannice JC et al. Identification in Haloferax volcanii of phosphomevalonate decarboxylase and isopentenyl phosphate kinase as catalysts of the terminal enzyme reactions in an  archaeal alternate mevalonate pathway. J Bacteriol 196:1055-63 (2014) doi:10.1128/JB.01230-13
